Glutathione metabolism in Leptospira weilii str. UI 13098

Class: Sulfur metabolism. Proteins placed by automatic annotation (unreviewed entries).

Member: gamma-glutamyltransferase (EC 2.3.2.2); glutathione gamma-glutamate hydrolase (EC 3.4.19.13). Genes: ggt (LEP1GSC108_2642, M6QLD6)
  an N-terminal (5-L-glutamyl)-[peptide] + an alpha-amino acid = 5-L-glutamyl amino acid + an N-terminal L-alpha-aminoacyl-[peptide] [RHEA:23904]
  glutathione + H2O = L-cysteinylglycine + L-glutamate [RHEA:28807]
  an S-substituted glutathione + H2O = an S-substituted L-cysteinylglycine + L-glutamate [RHEA:59468]
